3,5-dichlorocatechol degradation

Organism: Pseudomonas fluorescens SBW25
Source: PFLU216595Cyc 22.5 (computationally predicted pathway/genome database)

Identifier: PWY-6084
Pathway class: Chlorocatechol Degradation
Linked pathways: 3-oxoadipate -> 3-oxoadipate degradation
Evidence: computational

Steps:
1. 3,5-dichlorocatechol + oxygen => 2,4-dichloro-cis,cis-muconate + 2 H+ (EC 1.13.11; RXN-9855)
   enzyme: 3,5-dichlorocatechol 1,2-dioxygenase, encoded by catA (PFLU_RS25470); evidence: computational, PMID 15189570
2. H+ + 2,4-dichloro-cis,cis-muconate => 2,4-dichloro-2,5-dihydro-5-oxofuran-2-acetate (EC 5.5.1.11; RXN-9856)
   no enzyme is linked to this step in the database
3. 2,4-dichloro-2,5-dihydro-5-oxofuran-2-acetate => 2-chloro-trans-dienelactone + chloride + H+ (RXN-16227; spontaneous)
4. 2-chloro-trans-dienelactone => 2-chloro-cis-dienelactone (EC 5.2.1.10; 5.2.1.10-RXN)
   no enzyme is linked to this step in the database
5. 2-chloro-cis-dienelactone + H2O => H+ + 2-chloromaleylacetate (EC 3.1.1.45; RXN-9857)
   enzyme: dienelactone hydrolase family protein, encoded by PFLU_RS09010, PFLU_RS16900
   enzyme: dienelactone hydrolase, encoded by PFLU_RS13730, PFLU_RS21015
6. 2-chloromaleylacetate + NAD(P)H + H+ => 5-chloro-3-oxoadipate + NAD(P)+ (EC 1.3.1.32; CHLOROMALERED-RXN)
   enzyme: 2-chloromaleylacetate reductase, encoded by PFLU_RS29420; evidence: computational, PMID 15189570
7. 5-chloro-3-oxoadipate => 2-maleylacetate + chloride + H+ (RXN-18362; spontaneous)
8. 2-maleylacetate + NAD(P)H + H+ => 3-oxoadipate + NAD(P)+ (EC 1.3.1.32; MALEYLACETATE-REDUCTASE-RXN)
   enzyme: maleylacetate reductase, encoded by PFLU_RS29420; evidence: computational, PMID 15189570

Genes (6): catA, PFLU_RS09010, PFLU_RS13730, PFLU_RS21015, PFLU_RS16900, PFLU_RS29420
